AGORA2 Mucispirillum schaedleri ASF457: Lipopolysaccharide biosynthesis
Organism: Mucispirillum schaedleri ASF457
30 reactions and 14 genes.
Reactions are grouped by the subsystem they have in other AGORA2 strains.

1. 3-deoxy-D-manno-octulosonic-acid 8-phosphate synthease, reversible, EC 2.5.1.55
   D-Arabinose 5-phosphate + H2O + Phosphoenolpyruvate <-> 3-Deoxy-D-manno-octulosonate 8-phosphate + phosphate  (cytoplasm)
   Genes: N508_RS00490

2. 3-Deoxy-D-manno-octulosonate synthase, EC 4.1.2.23
   D-Arabinose + Pyruvate -> 3-Deoxy-D-manno-2-octulosonate  (cytoplasm)

3. 3-deoxy-manno-octulosonate cytidylyltransferase, EC 2.7.7.38
   CTP + 3-Deoxy-D-manno-2-octulosonate -> CMP-3-deoxy-D-manno-octulosonate + Diphosphate  (cytoplasm)
   Genes: N508_RS06960

4. 3-deoxy-D-manno-octulosonic acid transferase, EC 2.4.99.13
   CMP-3-deoxy-D-manno-octulosonate + KDO-lipid IV(A) <-> CMP + H+ + KDO(2)-lipid IV(A)  (cytoplasm)
   Genes: N508_RS02595

5. Endotoxin Synthesis (lauroyl transferase), EC 2.3.1.-
   Dodecanoyl-ACP (n-C12:0ACP) + KDO(2)-lipid IV(A) -> acyl carrier protein + KDO(2)-lipid IV(A) with laurate  (cytoplasm)

6. Endotoxin Synthesis (myristoyl transferase), EC 2.3.1.-
   KDO(2)-lipid IV(A) with laurate + Myristoyl-ACP (n-C14:0ACP) -> acyl carrier protein + KDO(2)-lipid (A)  (cytoplasm)

7. heptosyltransferase I (LPS core synthesis), EC 2.4.1.-
   ADP-L-glycero-D-manno-heptose + KDO(2)-lipid (A) -> ADP + H+ + heptosyl-kdo2-lipidA  (cytoplasm)

8. heptosyltransferase II (LPS core synthesis), EC 2.4.1.-
   ADP-L-glycero-D-manno-heptose + heptosyl-kdo2-lipidA -> ADP + H+ + heptosyl-heptosyl-kdo2-lipidA  (cytoplasm)
   Genes: N508_RS09350 or N508_RS01355 or N508_RS03930 or N508_RS03925

9. LPS heptose kinase I (LPS core synthesis), EC 2.7.1.166
   ATP + heptosyl-heptosyl-kdo2-lipidA -> ADP + H+ + phospho-heptosyl-heptosyl-kdo2-lipidA  (cytoplasm)

10. heptosyltransferase III (LPS core synthesis), EC 2.4.1.-
   ADP-L-glycero-D-manno-heptose + phospho-heptosyl-heptosyl-kdo2-lipidA -> ADP + H+ + heptosyl-phospho-heptosyl-heptosyl-kdo2-lipidA  (cytoplasm)

11. LPS heptose kinase II (LPS core synthesis), EC 2.7.1.167
   ATP + heptosyl-phospho-heptosyl-heptosyl-kdo2-lipidA -> ADP + H+ + phospho-heptosyl-phospho-heptosyl-heptosyl-kdo2-lipidA  (cytoplasm)

12. 3-deoxy-D-manno-octulosonic acid transferase III (LPS core biosynthesis), EC 2.4.99.12
   CMP-3-deoxy-D-manno-octulosonate + phospho-heptosyl-phospho-heptosyl-heptosyl-kdo2-lipidA -> CMP + H+ + kdo-phospho-heptosyl-phospho-heptosyl-heptosyl-kdo2-lipidA  (cytoplasm)

13. rhamnosyltransferase I (LPS core biosynthesis), EC 2.4.1.-
   dTDP-L-rhamnose + kdo-phospho-heptosyl-phospho-heptosyl-heptosyl-kdo2-lipidA -> dTDP + H+ + inner core oligosaccharide lipid A (E coli)  (cytoplasm)

14. glucosyltransferase I (LPS core synthesis), EC 2.4.1.-
   inner core oligosaccharide lipid A (E coli) + UDPglucose -> glucosyl-inner core oligosaccharide lipid A + H+ + UDP  (cytoplasm)

15. galactosyltransferase I (LPS core synthesis), EC 2.4.1.-
   glucosyl-inner core oligosaccharide lipid A + UDPglucose -> galactosyl-glucosyl-inner core oligosaccharide lipid A + H+ + UDP  (cytoplasm)

16. glucosyltransferase II (LPS core synthesis), EC 2.4.1.-
   galactosyl-glucosyl-inner core oligosaccharide lipid A + UDPglucose -> glucosyl-galactosyl-glucosyl-inner core oligosaccharide lipid A + H+ + UDP  (cytoplasm)

17. glucosyltransferase III (LPS core synthesis), EC 2.4.1.-
   glucosyl-galactosyl-glucosyl-inner core oligosaccharide lipid A + UDPglucose -> glucosyl-glucosyl-galactosyl-glucosyl-inner core oligosaccharide lipid A + H+ + UDP  (cytoplasm)

18. heptosyltransferase IV (LPS core synthesis), EC 2.4.1.56
   ADP-L-glycero-D-manno-heptose + glucosyl-glucosyl-galactosyl-glucosyl-inner core oligosaccharide lipid A -> ADP + core oligosaccharide lipid A + H+  (cytoplasm)

19. 3-deoxy-D-manno-octulosonic acid transferase, EC 2.4.99.12
   CMP-3-deoxy-D-manno-octulosonate + 2,3,23-Tetrakis(beta-hydroxymyristoyl)-D-glucosaminyl-1,6-beta-D-glucosamine 1,4-bisphosphate -> CMP + H+ + KDO-lipid IV(A)  (cytoplasm)
   Genes: N508_RS02595

20. sedoheptulose 7-phosphate isomerase (reversible), EC 5.3.1.-
   Sedoheptulose 7-phosphate <-> D-Glycero-D-manno-heptose 7-phosphate  (cytoplasm)

21. D-glycero-D-manno-heptose 7-phosphate kinase, EC 2.7.1.167, 2.7.7.70
   ATP + D-Glycero-D-manno-heptose 7-phosphate -> ADP + D-Glycero-D-manno-heptose 1,7-bisphosphate + H+  (cytoplasm)

22. D-glycero-D-manno-heptose 1,7-bisphosphate phosphatase, EC 3.1.3.82, 3.1.3.83
   D-Glycero-D-manno-heptose 1,7-bisphosphate + H2O -> D-Glycero-D-manno-heptose 1-phosphate + phosphate  (cytoplasm)
   Genes: N508_RS02605

23. D-glycero-D-manno-hepose 1-phosphate adenyltransferase, EC 2.7.1.167, 2.7.7.70
   ATP + D-Glycero-D-manno-heptose 1-phosphate + H+ -> ADP-D-glycero-D-manno-heptose + Diphosphate  (cytoplasm)

24. ADP-D-glycero-D-manno-heptose epimerase, EC 5.1.3.20
   ADP-D-glycero-D-manno-heptose -> ADP-L-glycero-D-manno-heptose  (cytoplasm)
   Genes: N508_RS07590

25. dTDP-4-dehydrorhamnose reductase, reversible, EC 1.1.1.133
   dTDP-4-dehydro-6-deoxy-L-mannose(2-) + H+ + NADPH <-> dTDP-L-rhamnose + NADP+  (cytoplasm)
   Genes: N508_RS02775

26. UDP-3-O-acetylglucosamine deacetylase, EC 3.5.1.108
   H2O + UDP-3-O-(3-hydroxytetradecanoyl)-N-acetylglucosamine -> Acetate + UDP-3-O-(3-hydroxytetradecanoyl)-D-glucosamine  (cytoplasm)
   Genes: N508_RS05690

27. UDP-3-O-(3-hydroxymyristoyl)glucosamine acyltransferase, EC 2.3.1.191
   (R)-3-Hydroxytetradecanoyl-[acyl-carrier protein] + UDP-3-O-(3-hydroxytetradecanoyl)-D-glucosamine -> acyl carrier protein + H+ + UDP-2,3-bis(3-hydroxytetradecanoyl)glucosamine  (cytoplasm)
   Genes: N508_RS10630

28. Lipid A disaccaride synthase, EC 2.4.1.182
   2,3-Bis(3-hydroxytetradecanoyl)-beta-D-glucosaminyl 1-phosphate + UDP-2,3-bis(3-hydroxytetradecanoyl)glucosamine -> H+ + Lipid A Disaccharide + UDP  (cytoplasm)
   Genes: N508_RS00215

29. Tetraacyldisaccharide 4kinase, EC 2.7.1.130
   ATP + Lipid A Disaccharide -> ADP + H+ + 2,3,23-Tetrakis(beta-hydroxymyristoyl)-D-glucosaminyl-1,6-beta-D-glucosamine 1,4-bisphosphate  (cytoplasm)
   Genes: N508_RS01345

30. UDP-sugar hydrolase, EC 3.6.1.45
   H2O + UDP-2,3-bis(3-hydroxytetradecanoyl)glucosamine -> 2 H+ + 2,3-Bis(3-hydroxytetradecanoyl)-beta-D-glucosaminyl 1-phosphate + UMP  (cytoplasm)

Genes: N508_RS07590, N508_RS02595, N508_RS02605, N508_RS09350, N508_RS01355, N508_RS03930, N508_RS03925, N508_RS06960, N508_RS00490, N508_RS00215, N508_RS02775, N508_RS01345, N508_RS10630, N508_RS05690